Tetrahydrofolate interconversion in Chryseobacterium taichungense

Class: One-carbon metabolism. Proteins placed by automatic annotation (unreviewed entries).

Member: glycine hydroxymethyltransferase (EC 2.1.2.1). Genes: glyA (SAMN05421856_101234, A0A1H7VT27)
  (6R)-5,10-methylene-5,6,7,8-tetrahydrofolate + glycine + H2O = (6S)-5,6,7,8-tetrahydrofolate + L-serine [RHEA:15481]
Member: methylenetetrahydrofolate reductase (NADH) (EC 1.5.1.54); methylenetetrahydrofolate reductase [NAD(P)H] (EC 1.5.1.20). Genes: SAMN05421856_104110 (A0A1H7ZB75)
  (6S)-5-methyl-5,6,7,8-tetrahydrofolate + NAD(+) = (6R)-5,10-methylene-5,6,7,8-tetrahydrofolate + NADH + H(+) [RHEA:19821]
Member: methylenetetrahydrofolate dehydrogenase (NADP(+)) (EC 1.5.1.5); methenyltetrahydrofolate cyclohydrolase (EC 3.5.4.9). Genes: folD (SAMN05421856_106163, A0A1H8AZC8)
  (6R)-5,10-methylene-5,6,7,8-tetrahydrofolate + NADP(+) = (6R)-5,10-methenyltetrahydrofolate + NADPH [RHEA:22812]
  (6R)-5,10-methenyltetrahydrofolate + H2O = (6R)-10-formyltetrahydrofolate + H(+) [RHEA:23700]
